MapMan bin: RNA processing > pre-mRNA splicing > U2-type-intron-specific major spliceosome > U2 small nuclear ribonucleoprotein particle (snRNP) > U2AF pre-RNA splicing auxiliary factor heterodimer
Species: Vaccinium macrocarpon
Database: MapMan bin assignment (PLAZA 5.0)
Identifier: 16.2.1.2.11
Parent bin: RNA processing > pre-mRNA splicing > U2-type-intron-specific major spliceosome > U2 small nuclear ribonucleoprotein particle (snRNP)
Child terms with annotated genes: RNA processing > pre-mRNA splicing > U2-type-intron-specific major spliceosome > U2 small nuclear ribonucleoprotein particle (snRNP) > U2AF pre-RNA splicing auxiliary factor heterodimer > small subunit U2AF1/U2AF35 (2); RNA processing > pre-mRNA splicing > U2-type-intron-specific major spliceosome > U2 small nuclear ribonucleoprotein particle (snRNP) > U2AF pre-RNA splicing auxiliary factor heterodimer > large subunit U2AF2/U2AF65 (3)

RNA processing > pre-mRNA splicing > U2-type-intron-specific major spliceosome > U2 small nuclear ribonucleoprotein particle (snRNP) > U2AF pre-RNA splicing auxiliary factor heterodimer > small subunit U2AF1/U2AF35 (2):
vmacro07369, vmacro14375

RNA processing > pre-mRNA splicing > U2-type-intron-specific major spliceosome > U2 small nuclear ribonucleoprotein particle (snRNP) > U2AF pre-RNA splicing auxiliary factor heterodimer > large subunit U2AF2/U2AF65 (3):
- vmacro14262
- vmacro15896
- vmacro17856
